MapMan bin: Protein translocation > plasmodesmata intercellular trafficking > regulatory protein (SIEL)
Species: Glycine max
Database: MapMan bin assignment (PLAZA 5.0)
Identifier: 23.6.1
Parent bin: Protein translocation > plasmodesmata intercellular trafficking

Genes assigned to this bin (1):
- LOC102666603 (protein SIEL)
